A KEGG organism pathway
Organism: Bacillus cabrialesii (Prokaryotes > Bacteria > Bacilli > Bacillus)
The steps and any description are KEGG's general ones. This genome's genes are matched to them by orthology.

Reaction sequence 1
1. beta-D-Glucose 6-phosphate => D-Glucono-1,5-lactone 6-phosphate. beta-D-Glucose 6-phosphate + NADP+ <=> D-Glucono-1,5-lactone 6-phosphate + NADPH + H+ (R02736, EC 1.1.1.363, 1.1.1.49). Catalysed by glucose-6-phosphate 1-dehydrogenase: zwf (EFK13_12115). Alternatively: beta-D-Glucose 6-phosphate + NAD+ <=> D-Glucono-1,5-lactone 6-phosphate + NADH + H+ (R10907, EC 1.1.1.363). Catalysed by glucose-6-phosphate 1-dehydrogenase: zwf.
2. D-Glucono-1,5-lactone 6-phosphate => 6-Phospho-D-gluconate. D-Glucono-1,5-lactone 6-phosphate + H2O <=> 6-Phospho-D-gluconate (R02035, EC 3.1.1.31). Catalysed by 6-phosphogluconolactonase: pgl (EFK13_07275).
3. 6-Phospho-D-gluconate => D-Ribulose 5-phosphate. 6-Phospho-D-gluconate + NADP+ <=> D-Ribulose 5-phosphate + CO2 + NADPH + H+ (R01528, EC 1.1.1.44). Catalysed by 6-phosphogluconate dehydrogenase: gndA (EFK13_12120), gnd (EFK13_20570). Alternatively: 6-Phospho-D-gluconate + NAD+ <=> D-Ribulose 5-phosphate + CO2 + NADH + H+ (R10221, EC 1.1.1.343). Catalysed by 6-phosphogluconate dehydrogenase: gndA, gnd.
4. D-Ribulose 5-phosphate <=> D-Xylulose 5-phosphate (R01529, EC 5.1.3.1). Catalysed by ribulose-phosphate 3-epimerase: rpe (EFK13_08720).
5. From the product of step 3: D-Ribulose 5-phosphate <=> D-Ribose 5-phosphate. D-Ribose 5-phosphate <=> D-Ribulose 5-phosphate (R01056, EC 5.3.1.6). Catalysed by ribose 5-phosphate isomerase B: rpiB (EFK13_19000).
6. D-Ribose 5-phosphate + D-Xylulose 5-phosphate <=> Sedoheptulose 7-phosphate + D-Glyceraldehyde 3-phosphate. Sedoheptulose 7-phosphate + D-Glyceraldehyde 3-phosphate <=> D-Ribose 5-phosphate + D-Xylulose 5-phosphate (R01641, EC 2.2.1.1). Catalysed by transketolase: tkt (EFK13_09880).
7. Sedoheptulose 7-phosphate + D-Glyceraldehyde 3-phosphate <=> D-Erythrose 4-phosphate + D-Fructose 6-phosphate (R08575, EC 2.2.1.2). Catalysed by transaldolase: fsa (EFK13_19100).
8. D-Erythrose 4-phosphate + D-Xylulose 5-phosphate <=> D-Fructose 6-phosphate + D-Glyceraldehyde 3-phosphate. D-Fructose 6-phosphate + D-Glyceraldehyde 3-phosphate <=> D-Erythrose 4-phosphate + D-Xylulose 5-phosphate (R01067, EC 2.2.1.1). Catalysed by transketolase: tkt.
9. D-Fructose 6-phosphate <=> alpha-D-Glucose 6-phosphate. alpha-D-Glucose 6-phosphate <=> D-Fructose 6-phosphate (R13199, EC 5.3.1.9). Catalysed by glucose-6-phosphate isomerase: EFK13_16080.
10. alpha-D-Glucose 6-phosphate <=> beta-D-Glucose 6-phosphate (R02739, EC 5.3.1.9). Catalysed by glucose-6-phosphate isomerase: EFK13_16080.

Reaction sequence 2
1. D-Ribulose 5-phosphate + Formaldehyde <=> D-arabino-Hex-3-ulose 6-phosphate (R05338, EC 4.1.2.43). Catalysed by 3-hexulose-6-phosphate synthase: hxlA (EFK13_02150).
2. D-arabino-Hex-3-ulose 6-phosphate <=> D-Fructose 6-phosphate (R05339, EC 5.3.1.27). Catalysed by 6-phospho-3-hexuloisomerase: hxlB (EFK13_02145).
3. D-Fructose 6-phosphate => D-Fructose 1,6-bisphosphate. ATP + D-Fructose 6-phosphate <=> ADP + D-Fructose 1,6-bisphosphate (R00756, EC 2.7.1.11). Catalysed by 6-phosphofructokinase 1: pfkA (EFK13_14845).
4. D-Fructose 1,6-bisphosphate <=> D-Glyceraldehyde 3-phosphate. D-Fructose 1,6-bisphosphate <=> Glycerone phosphate + D-Glyceraldehyde 3-phosphate (R01068, EC 4.1.2.13). Catalysed by fructose-bisphosphate aldolase, class II: EFK13_19105.

Further reactions
- 2-Dehydro-3-deoxy-6-phospho-D-gluconate <=> D-Glyceraldehyde 3-phosphate + Pyruvate (R05605, EC 4.1.2.14). Catalysed by 2-dehydro-3-deoxyphosphogluconate aldolase / (4S)-4-hydroxy-2-oxoglutarate aldolase: eda (EFK13_11195).
- D-Ribose 5-phosphate <=> 5-Phospho-alpha-D-ribose 1-diphosphate. ATP + D-Ribose 5-phosphate <=> AMP + 5-Phospho-alpha-D-ribose 1-diphosphate (R01049, EC 2.7.6.1). Catalysed by ribose-phosphate pyrophosphokinase: EFK13_00320.
- 2-Dehydro-3-deoxy-D-gluconate => 2-Dehydro-3-deoxy-6-phospho-D-gluconate. ATP + 2-Dehydro-3-deoxy-D-gluconate <=> ADP + 2-Dehydro-3-deoxy-6-phospho-D-gluconate (R01541, EC 2.7.1.45). Catalysed by 2-dehydro-3-deoxygluconokinase: kdgK (EFK13_11200).
- D-Fructose 1,6-bisphosphate => D-Fructose 6-phosphate. D-Fructose 1,6-bisphosphate + H2O <=> D-Fructose 6-phosphate + Orthophosphate (R00762, EC 3.1.3.11). Catalysed by fructose-1,6-bisphosphatase II: glpX (EFK13_19090); fructose-1,6-bisphosphatase III: fbp (EFK13_20605).
- alpha-D-Glucose 6-phosphate <=> beta-D-Fructose 6-phosphate (R02740, EC 5.3.1.9). Catalysed by glucose-6-phosphate isomerase: EFK13_16080.
- D-Gluconic acid => 6-Phospho-D-gluconate. ATP + D-Gluconic acid <=> ADP + 6-Phospho-D-gluconate (R01737, EC 2.7.1.12). Catalysed by gluconokinase: gntK (EFK13_20560).
- D-Gluconic acid <=> 2-Keto-D-gluconic acid. D-Gluconic acid + NADP+ <=> 2-Keto-D-gluconic acid + NADPH + H+ (R01739, EC 1.1.1.215). Catalysed by glyoxylate/hydroxypyruvate/2-ketogluconate reductase: EFK13_17810.
- D-Ribose <=> D-Ribose 5-phosphate. ATP + D-Ribose <=> ADP + D-Ribose 5-phosphate (R01051, EC 2.7.1.15). Catalysed by ribokinase: rbsK (EFK13_18485).
- alpha-D-Ribose 1-phosphate <=> D-Ribose 5-phosphate (R01057, EC 5.4.2.2, 5.4.2.7). Catalysed by phosphoglucomutase: pgcA (EFK13_05300); phosphopentomutase: deoB (EFK13_11920).
- beta-D-Glucose <=> D-Glucono-1,5-lactone. beta-D-Glucose + NAD+ <=> D-Glucono-1,5-lactone + NADH + H+ (R01520, EC 1.1.1.47). Catalysed by glucose 1-dehydrogenase: EFK13_01810, gdh (EFK13_02410).
- beta-D-Glucose <=> D-Glucono-1,5-lactone. beta-D-Glucose + NADP+ <=> D-Glucono-1,5-lactone + NADPH + H+ (R01521, EC 1.1.1.47). Catalysed by glucose 1-dehydrogenase: EFK13_01810, gdh.
- 2-Deoxy-D-ribose 1-phosphate <=> 2-Deoxy-D-ribose 5-phosphate (R02749, EC 5.4.2.7). Catalysed by phosphopentomutase: deoB.
- 2-Deoxy-D-ribose 5-phosphate <=> D-Glyceraldehyde 3-phosphate. 2-Deoxy-D-ribose 5-phosphate <=> D-Glyceraldehyde 3-phosphate + Acetaldehyde (R01066, EC 4.1.2.4). Catalysed by deoxyribose-phosphate aldolase: deoC (EFK13_20250).
- Deoxyribose <=> 2-Deoxy-D-ribose 5-phosphate. 2-Deoxy-D-ribose 5-phosphate + ADP <=> Deoxyribose + ATP (R02750, EC 2.7.1.15). Catalysed by ribokinase: rbsK.

Compounds on the reference map, across all species
Pyruvate; D-Glucose; D-Fructose 6-phosphate; D-Ribose 5-phosphate; D-Glyceraldehyde 3-phosphate; 5-Phospho-alpha-D-ribose 1-diphosphate; D-Ribose; 3-Phospho-D-glycerate; D-Glucono-1,5-lactone; D-Ribulose 5-phosphate; 2-Dehydro-3-deoxy-D-gluconate; beta-D-Glucose; D-Xylulose 5-phosphate; D-Gluconic acid; D-Glycerate; D-Erythrose 4-phosphate; 6-Phospho-D-gluconate; D-Fructose 1,6-bisphosphate; D-Glyceraldehyde; alpha-D-Ribose 1-phosphate; 2-Phospho-D-glycerate; alpha-D-Glucose 6-phosphate; 2-Deoxy-D-ribose 1-phosphate; 2-Deoxy-D-ribose 5-phosphate; D-Ribose 1,5-bisphosphate; beta-D-Glucose 6-phosphate; D-Ribulose 1,5-bisphosphate; 6-Phospho-2-dehydro-D-gluconate; D-Glucono-1,5-lactone 6-phosphate; Deoxyribose; Sedoheptulose; 2-Amino-2-deoxy-D-gluconate; 2-Dehydro-3-deoxy-6-phospho-D-gluconate; Sedoheptulose 7-phosphate; D-arabino-Hex-3-ulose 6-phosphate; 2-Keto-D-gluconic acid; D-Glucosaminate-6-phosphate

Name of this pathway: Pentose phosphate pathway - Bacillus cabrialesii
KEGG pathway bcab00030
Class: Metabolism > Carbohydrate metabolism

The pentose phosphate pathway is a process of glucose turnover that produces NADPH as reducing equivalents and pentoses as essential parts of nucleotides. There are two different phases in the pathway. One is irreversible oxidative phase in which glucose-6P is converted to ribulose-5P by oxidative decarboxylation, and NADPH is generated. The other is reversible non-oxidative phase in which phosphorylated sugars are interconverted to generate xylulose-5P, ribulose-5P, and ribose-5P. Phosphoribosyl pyrophosphate (PRPP) formed from ribose-5P is an activated compound used in the biosynthesis of histidine and purine/pyrimidine nucleotides. This pathway map also shows the Entner-Doudoroff pathway where 6-P-gluconate is dehydrated and then cleaved into pyruvate and glyceraldehyde-3P.

Modules complete in this genome
- Formaldehyde assimilation, ribulose monophosphate pathway (M00345)
- Pentose phosphate pathway (Pentose phosphate cycle) (M00004)
- PRPP biosynthesis, ribose-5P => PRPP (M00005)
- Pentose phosphate pathway, oxidative phase, glucose-6P => ribulose-5P (M00006)
- Pentose phosphate pathway, non-oxidative phase, fructose-6P => ribose-5P (M00007)
- Galacturonate degradation, bacteria, galacturonate => pyruvate + glyceraldehyde-3P (M00631)

Related pathways
- Glycolysis / Gluconeogenesis; Pentose and glucuronate interconversions; Galactose metabolism; Purine metabolism; Pyrimidine metabolism; Histidine metabolism; Glyoxylate and dicarboxylate metabolism; Vitamin B6 metabolism
